MapMan bin: Vesicle trafficking > endocytic trafficking > ubiquitylated cargo adaptation > cargo deubiquitination
Species: Glycine max
Database: MapMan bin assignment (MapMan store resource 533)
Identifier: 22.3.2.2
Parent bin: Vesicle trafficking > endocytic trafficking > ubiquitylated cargo adaptation
Child terms with annotated genes: Vesicle trafficking > endocytic trafficking > ubiquitylated cargo adaptation > cargo deubiquitination > deubiquitinase (AMSH) (8); Vesicle trafficking > endocytic trafficking > ubiquitylated cargo adaptation > cargo deubiquitination > deubiquitinase recruiting protein (BRO1) (2)

Vesicle trafficking > endocytic trafficking > ubiquitylated cargo adaptation > cargo deubiquitination > deubiquitinase (AMSH) (8):
LOC102667454 LOC100806201 LOC100812784 LOC100804754 LOC100777366 LOC100806590 LOC100807282 LOC100800636

Vesicle trafficking > endocytic trafficking > ubiquitylated cargo adaptation > cargo deubiquitination > deubiquitinase recruiting protein (BRO1) (2):
LOC100795465 LOC100802927
